2060067.5 (emmamglass/ProbioticsAndWomensHealth): D-Alanine metabolism
Organism: Chimaeribacter californicus
3 reactions and 9 genes.
The model file names no subsystems; reactions are grouped by the subsystem or pathway that their identifiers have in BiGG, VMH, KEGG or MetaCyc, so a group may be only a fragment of its pathway.
The model names genes by KEGG entries, such as rrs:RoseRS_2559. These are probably homologs, not this organism's own genes.

- L-Alanine <-> D-Alanine in the cytosol. ALAR (EC 5.1.1.1), encoded by rrs:RoseRS_2559 or ssur:ATE40_018640 or gqu:AWC35_00300.
- ATP + 2 D-Alanine -> Ala-Ala + ADP + Phosphate + H+ in the cytosol. ALAALAr (EC 6.3.2.4), encoded by sof:NCTC11214_05550 or emt:CPZ25_010890 or sfj:SAMEA4384070_0787 or pacr:FXN63_26615 or gme:Gmet_0415.
- (Ribitol phosphate)n + ATP + D-Alanine <-> O-D-Alanyl-poly(ribitol phosphate) + PPi + AMP + H+ in the cytosol. D-Alanine:poly(ribitol phosphate) ligase (AMP-forming) (EC 6.1.1.13), encoded by srr:SerAS9_4295.